A KEGG organism pathway
Organism: Gordonia sihwensis (Prokaryotes > Bacteria > Actinomycetota > Gordonia)
The steps and any description are KEGG's general ones. This genome's genes are matched to them by orthology.

Reactions:
  trans-Cinnamate => cis-3-(3-Carboxyethenyl)-3,5-cyclohexadiene-1,2-diol. trans-Cinnamate + Oxygen + NADH + H+ <=> cis-3-(3-Carboxyethenyl)-3,5-cyclohexadiene-1,2-diol + NAD+ (R06783, EC 1.14.12.19). Catalysed by 3-phenylpropionate/trans-cinnamate dioxygenase ferredoxin reductase component: P5P27_18220, P5P27_00730.
  2-Hydroxy-2,4-pentadienoate => 4-Hydroxy-2-oxopentanoate. 2-Hydroxy-2,4-pentadienoate + H2O <=> 4-Hydroxy-2-oxopentanoate (R02601, EC 4.2.1.80). Catalysed by 2-keto-4-pentenoate hydratase: P5P27_10805.
  4-Hydroxy-2-oxopentanoate => Acetaldehyde. Acetaldehyde + Pyruvate <=> 4-Hydroxy-2-oxopentanoate (R00750, EC 4.1.3.39). Catalysed by 4-hydroxy 2-oxovalerate aldolase: dmpG (P5P27_10795).
  Acetaldehyde <=> Acetyl-CoA. Acetaldehyde + CoA + NAD+ <=> Acetyl-CoA + NADH + H+ (R00228, EC 1.2.1.10). Catalysed by acetaldehyde dehydrogenase: P5P27_10800.
  2-(1,2-Epoxy-1,2-dihydrophenyl)acetyl-CoA <=> 2-Oxepin-2(3H)-ylideneacetyl-CoA (R09837, EC 5.3.3.18). Catalysed by 2-(1,2-epoxy-1,2-dihydrophenyl)acetyl-CoA isomerase: P5P27_13250.
  3-Oxo-5,6-dehydrosuberyl-CoA => 5-Carboxy-2-pentenoyl-CoA. 3-Oxo-5,6-dehydrosuberyl-CoA + CoA <=> 5-Carboxy-2-pentenoyl-CoA + Acetyl-CoA (R09839, EC 2.3.1.223). Catalysed by 2-(1,2-epoxy-1,2-dihydrophenyl)acetyl-CoA isomerase: P5P27_13250.
  5-Carboxy-2-pentenoyl-CoA => (3S)-3-Hydroxyadipyl-CoA. 5-Carboxy-2-pentenoyl-CoA + H2O <=> (3S)-3-Hydroxyadipyl-CoA (R06942, EC 4.2.1.17). Catalysed by enoyl-CoA hydratase: P5P27_01755, P5P27_13625.
  (3S)-3-Hydroxyadipyl-CoA => 3-Oxoadipyl-CoA. (3S)-3-Hydroxyadipyl-CoA + NAD+ <=> 3-Oxoadipyl-CoA + NADH + H+ (R06941, EC 1.1.1.157). Catalysed by 3-hydroxybutyryl-CoA dehydrogenase: P5P27_04095, P5P27_10440, P5P27_14245, P5P27_20320, P5P27_20455, P5P27_01110.
  Phenylpropanoate => cis-3-(Carboxy-ethyl)-3,5-cyclo-hexadiene-1,2-diol. Phenylpropanoate + Oxygen + NADH + H+ <=> cis-3-(Carboxy-ethyl)-3,5-cyclo-hexadiene-1,2-diol + NAD+ (R06782, EC 1.14.12.19). Catalysed by 3-phenylpropionate/trans-cinnamate dioxygenase ferredoxin reductase component: P5P27_18220, P5P27_00730.
  Phenylpyruvate <=> L-Phenylalanine. L-Phenylalanine + 2-Oxoglutarate <=> Phenylpyruvate + L-Glutamate (R00694, EC 2.6.1.9). Catalysed by histidinol-phosphate aminotransferase: P5P27_11035, cobC (P5P27_11735), hisC (P5P27_00335).
  Phenylacetaldehyde <=> Phenylacetic acid. Phenylacetaldehyde + NAD+ + H2O <=> Phenylacetic acid + NADH + H+ (R02536, EC 1.2.1.39, 1.2.1.5). Catalysed by aldehyde dehydrogenase (NAD(P)+): P5P27_15375; phenylacetaldehyde dehydrogenase: P5P27_02240.
  Phenylacetaldehyde <=> Phenylacetic acid. Phenylacetaldehyde + NADP+ + H2O <=> Phenylacetic acid + NADPH + H+ (R02537, EC 1.2.1.5). Catalysed by aldehyde dehydrogenase (NAD(P)+): P5P27_15375.
  2-Phenylacetamide => Phenylacetic acid. 2-Phenylacetamide + H2O <=> Phenylacetic acid + Ammonia (R02540, EC 3.5.1.4). Catalysed by amidase: P5P27_19780, P5P27_00920.
  L-Phenylalanine => 2-Phenylacetamide. L-Phenylalanine + Oxygen <=> 2-Phenylacetamide + CO2 (R00698, EC 1.11.1.21). Catalysed by catalase-peroxidase: katG (P5P27_10105), katG (P5P27_17645).

The pathway described above: Phenylalanine metabolism - Gordonia sihwensis
KEGG pathway gsi00360
Class: Metabolism > Amino acid metabolism
